16S rRNA modification in Diaphorobacter nitroreducens SL-205

Genome GCF_002214645.1 (Betaproteobacteria); 11 of 16 orthologous groups present.

- RsmA, 16S rRNA A1518 and A1519 N6-dimethyltransferase RsmA/KsgA/DIM1 (COG0030; EC 2.1.1.182): BA022_RS08755 (WP_088887237.1, 400 aa), BA022_RS15395 (WP_047349233.1, 253 aa)
- RsmB, 16S rRNA C967 or C1407 C5-methylase, RsmB/RsmF family (COG0144; EC 2.1.1.176): BA022_RS00100 (WP_088886169.1, 425 aa), BA022_RS16760 (WP_088888204.1, 457 aa)
- RsmD, 16S rRNA G966 N2-methylase RsmD (COG0742; EC 2.1.1.171): BA022_RS18520 (WP_088888422.1, 207 aa)
- RsmE, 16S rRNA U1498 N3-methylase RsmE (COG1385; EC 2.1.1.193): BA022_RS15375 (WP_015914679.1, 242 aa)
- RsmG, 16S rRNA G527 N7-methylase RsmG (COG0357; EC 2.1.1.170): BA022_RS15005 (WP_088887982.1, 226 aa)
- RmsH, 16S rRNA C1402 N4-methylase RsmH (COG0275; EC 2.1.1.199): BA022_RS17845 (WP_088888336.1, 308 aa)
- RsmI, 16S rRNA C1402 (ribose-2'-O) methylase RsmI (COG0313; EC 2.1.1.198): BA022_RS00560 (WP_088886225.1, 268 aa), BA022_RS13210 (WP_162844514.1, 312 aa)
- RimM, 16S rRNA maturation factor RimM (COG0806): BA022_RS00230 (WP_088886182.1, 190 aa)
- RsuA, 16S rRNA U516 or 23S rRNA U2605 pseudouridylate synthase RsuA (COG1187; EC 5.4.99.19): BA022_RS07355 (WP_088887039.1, 218 aa), BA022_RS09495 (WP_088887355.1, 245 aa), BA022_RS09610 (WP_088887366.1, 446 aa), BA022_RS12915 (WP_088888616.1, 248 aa)
- YbeY, 16S rRNA maturation RNase YbeY (COG0319): BA022_RS12785 (WP_011806796.1, 152 aa)
- RlmE, 16S rRNA U1369 methylase RlmE/FtsJ (COG0293): BA022_RS06835 (WP_088888540.1, 220 aa)
Not found in this genome: RsmC (COG2813), IMP4 (COG2136), Nop10 (COG2260), Tsr3 (COG2042), GAR1 (COG3277)
